Adenosylcobalamin biosynthesis in Halorubrum vacuolatum

Class: Cofactor biosynthesis. Proteins placed by automatic annotation (unreviewed entries).

Sub-pathway: adenosylcobalamin from cob(II)yrinate a,c-diamide
Step 7 of 7: adenosylcobinamide-GDP ribazoletransferase (EC 2.7.8.26). Genes: cobS (SAMN06264855_12322, A0A238XVG5)
  alpha-ribazole 5'-phosphate + adenosylcob(III)inamide-GDP = adenosylcob(III)alamin 5'-phosphate + GMP + H(+) [RHEA:23560]
  alpha-ribazole + adenosylcob(III)inamide-GDP = adenosylcob(III)alamin + GMP + H(+) [RHEA:16049]

Not placed at a step:
Other members. Genes: cobQ (SAMN06264855_10540, A0A238W2A6), cobD (SAMN06264855_12323, A0A238XUW0)
